A KEGG organism pathway
Organism: Thermococcus piezophilus (Prokaryotes > Archaea > Methanobacteriota > Thermococcus)
Derived from the reference map by orthology, which does not show that the pathway is active here.

## Reaction sequence 1 (genes listed for only part of it)
1. Propanoyl-CoA => (S)-Methylmalonyl-CoA. Reaction R01859. No gene is listed for this step.
2. (S)-Methylmalonyl-CoA <=> (R)-Methylmalonyl-CoA. (R)-Methylmalonyl-CoA <=> (S)-Methylmalonyl-CoA (R02765, EC 5.1.99.1). Catalysed by methylmalonyl-CoA/ethylmalonyl-CoA epimerase: A7C91_00875.
3. (R)-Methylmalonyl-CoA <=> Succinyl-CoA (R00833, EC 5.4.99.2). Catalysed by methylmalonyl-CoA mutase, N-terminal domain: A7C91_01055; methylmalonyl-CoA mutase, C-terminal domain: A7C91_00885.

## Further reactions
* 4-Methyl-2-oxopentanoate => 3-Methylbutanoyl-CoA. 4-Methyl-2-oxopentanoate + CoA + 2 Oxidized ferredoxin <=> 3-Methylbutanoyl-CoA + CO2 + 2 Reduced ferredoxin + H+ (R08566, EC 1.2.7.7). Catalysed by 2-oxoisovalerate ferredoxin oxidoreductase alpha subunit: porA (A7C91_04900); 2-oxoisovalerate ferredoxin oxidoreductase beta subunit: A7C91_04895; 2-oxoisovalerate ferredoxin oxidoreductase delta subunit: vorD (A7C91_04905); 2-oxoisovalerate/pyruvate ferredoxin oxidoreductase gamma subunit: A7C91_04910.
* Acetyl-CoA <=> Acetoacetyl-CoA. 2 Acetyl-CoA <=> CoA + Acetoacetyl-CoA (R00238, EC 2.3.1.9). Catalysed by acetyl-CoA C-acetyltransferase: A7C91_02130.
* Acetyl-CoA + Acetoacetyl-CoA => (S)-3-Hydroxy-3-methylglutaryl-CoA. (S)-3-Hydroxy-3-methylglutaryl-CoA + CoA <=> Acetyl-CoA + H2O + Acetoacetyl-CoA (R01978, EC 2.3.3.10). Catalysed by hydroxymethylglutaryl-CoA synthase: A7C91_02125.
* 3-Methyl-2-oxobutanoic acid => 2-Methylpropanoyl-CoA. 3-Methyl-2-oxobutanoic acid + CoA + 2 Oxidized ferredoxin <=> 2-Methylpropanoyl-CoA + CO2 + 2 Reduced ferredoxin + H+ (R07160, EC 1.2.7.7). Catalysed by 2-oxoisovalerate ferredoxin oxidoreductase alpha subunit: porA; 2-oxoisovalerate ferredoxin oxidoreductase beta subunit: A7C91_04895; 2-oxoisovalerate ferredoxin oxidoreductase delta subunit: vorD; 2-oxoisovalerate/pyruvate ferredoxin oxidoreductase gamma subunit: A7C91_04910.
* (S)-3-Methyl-2-oxopentanoic acid => (S)-2-Methylbutanoyl-CoA. (S)-3-Methyl-2-oxopentanoic acid + CoA + 2 Oxidized ferredoxin <=> (S)-2-Methylbutanoyl-CoA + CO2 + 2 Reduced ferredoxin + H+ (R08567, EC 1.2.7.7). Catalysed by 2-oxoisovalerate ferredoxin oxidoreductase alpha subunit: porA; 2-oxoisovalerate ferredoxin oxidoreductase beta subunit: A7C91_04895; 2-oxoisovalerate ferredoxin oxidoreductase delta subunit: vorD; 2-oxoisovalerate/pyruvate ferredoxin oxidoreductase gamma subunit: A7C91_04910.

This pathway is Valine, leucine and isoleucine degradation - Thermococcus piezophilus.
KEGG pathway tpie00280
Class: Metabolism > Amino acid metabolism
